Pathway: Fatty acid degradation - Rhodococcus gordoniae
KEGG pathway rgor00071
Organism: Rhodococcus gordoniae (Prokaryotes > Bacteria > Actinomycetota > Rhodococcus)
Projected from a reference pathway through KEGG orthologs, so not all of it need apply to this organism.
Class: Metabolism > Lipid metabolism

[beta-Oxidation (module M00087, complete in this genome)]
1. Palmitoyl-CoA => trans-Hexadec-2-enoyl-CoA. Palmitoyl-CoA + FAD <=> trans-Hexadec-2-enoyl-CoA + FADH2 (R01279, EC 1.3.3.6, 1.3.8.7, 1.3.8.8). Catalysed by acyl-CoA oxidase: NMQ04_16075; acyl-CoA dehydrogenase: NMQ04_03775, NMQ04_04895, NMQ04_10865, NMQ04_14075, NMQ04_15705, NMQ04_18670, NMQ04_18690, NMQ04_19085, NMQ04_19315, NMQ04_19615, NMQ04_20605, NMQ04_22095, NMQ04_22555; long-chain-acyl-CoA dehydrogenase: NMQ04_08995, NMQ04_19430, NMQ04_20235.
2. trans-Hexadec-2-enoyl-CoA <=> (S)-3-Hydroxyhexadecanoyl-CoA. (S)-3-Hydroxyhexadecanoyl-CoA <=> trans-Hexadec-2-enoyl-CoA + H2O (R04738, EC 4.2.1.17). Catalysed by enoyl-CoA hydratase: NMQ04_07270, NMQ04_13780; 3-hydroxyacyl-CoA dehydrogenase / enoyl-CoA hydratase / 3-hydroxybutyryl-CoA epimerase: NMQ04_01710.
3. (S)-3-Hydroxyhexadecanoyl-CoA <=> 3-Oxopalmitoyl-CoA. (S)-3-Hydroxyhexadecanoyl-CoA + NAD+ <=> 3-Oxopalmitoyl-CoA + NADH + H+ (R04737, EC 1.1.1.35). Catalysed by 3-hydroxyacyl-CoA dehydrogenase / enoyl-CoA hydratase / 3-hydroxybutyryl-CoA epimerase: NMQ04_01710.
4. 3-Oxopalmitoyl-CoA <=> Tetradecanoyl-CoA + Acetyl-CoA. Tetradecanoyl-CoA + Acetyl-CoA <=> CoA + 3-Oxopalmitoyl-CoA (R03991, EC 2.3.1.16). Catalysed by acetyl-CoA acyltransferase: NMQ04_00705, NMQ04_02635, NMQ04_02855, NMQ04_08070, NMQ04_20210, NMQ04_22540, NMQ04_22570.
5. Tetradecanoyl-CoA => trans-Tetradec-2-enoyl-CoA. Tetradecanoyl-CoA + FAD <=> trans-Tetradec-2-enoyl-CoA + FADH2 (R03990, EC 1.3.3.6, 1.3.8.7, 1.3.8.8). Catalysed by acyl-CoA oxidase: NMQ04_16075; acyl-CoA dehydrogenase: NMQ04_03775, NMQ04_04895, NMQ04_10865, NMQ04_14075, NMQ04_15705, NMQ04_18670, NMQ04_18690, NMQ04_19085, NMQ04_19315, NMQ04_19615, NMQ04_20605, NMQ04_22095, NMQ04_22555; long-chain-acyl-CoA dehydrogenase: NMQ04_08995, NMQ04_19430, NMQ04_20235.
6. trans-Tetradec-2-enoyl-CoA <=> (S)-3-Hydroxytetradecanoyl-CoA. (S)-3-Hydroxytetradecanoyl-CoA <=> trans-Tetradec-2-enoyl-CoA + H2O (R04740, EC 4.2.1.17). Catalysed by enoyl-CoA hydratase: NMQ04_07270, NMQ04_13780; 3-hydroxyacyl-CoA dehydrogenase / enoyl-CoA hydratase / 3-hydroxybutyryl-CoA epimerase: NMQ04_01710.
7. (S)-3-Hydroxytetradecanoyl-CoA <=> 3-Oxotetradecanoyl-CoA. (S)-3-Hydroxytetradecanoyl-CoA + NAD+ <=> 3-Oxotetradecanoyl-CoA + NADH (R04739, EC 1.1.1.35). Catalysed by 3-hydroxyacyl-CoA dehydrogenase / enoyl-CoA hydratase / 3-hydroxybutyryl-CoA epimerase: NMQ04_01710.
8. 3-Oxotetradecanoyl-CoA <=> Lauroyl-CoA + Acetyl-CoA. Lauroyl-CoA + Acetyl-CoA <=> CoA + 3-Oxotetradecanoyl-CoA (R03858, EC 2.3.1.16). Catalysed by acetyl-CoA acyltransferase: NMQ04_00705, NMQ04_02635, NMQ04_02855, NMQ04_08070, NMQ04_20210, NMQ04_22540, NMQ04_22570.
9. Lauroyl-CoA => 2-trans-Dodecenoyl-CoA. Lauroyl-CoA + FAD <=> 2-trans-Dodecenoyl-CoA + FADH2 (R03857, EC 1.3.3.6, 1.3.8.7, 1.3.8.8). Catalysed by acyl-CoA oxidase: NMQ04_16075; acyl-CoA dehydrogenase: NMQ04_03775, NMQ04_04895, NMQ04_10865, NMQ04_14075, NMQ04_15705, NMQ04_18670, NMQ04_18690, NMQ04_19085, NMQ04_19315, NMQ04_19615, NMQ04_20605, NMQ04_22095, NMQ04_22555; long-chain-acyl-CoA dehydrogenase: NMQ04_08995, NMQ04_19430, NMQ04_20235.
10. 2-trans-Dodecenoyl-CoA <=> (S)-3-Hydroxydodecanoyl-CoA. (S)-3-Hydroxydodecanoyl-CoA <=> 2-trans-Dodecenoyl-CoA + H2O (R04170, EC 4.2.1.17). Catalysed by enoyl-CoA hydratase: NMQ04_07270, NMQ04_13780; 3-hydroxyacyl-CoA dehydrogenase / enoyl-CoA hydratase / 3-hydroxybutyryl-CoA epimerase: NMQ04_01710.
11. (S)-3-Hydroxydodecanoyl-CoA <=> 3-Oxododecanoyl-CoA. (S)-3-Hydroxydodecanoyl-CoA + NAD+ <=> 3-Oxododecanoyl-CoA + NADH + H+ (R04741, EC 1.1.1.35). Catalysed by 3-hydroxyacyl-CoA dehydrogenase / enoyl-CoA hydratase / 3-hydroxybutyryl-CoA epimerase: NMQ04_01710.
12. 3-Oxododecanoyl-CoA <=> Decanoyl-CoA + Acetyl-CoA. Decanoyl-CoA + Acetyl-CoA <=> CoA + 3-Oxododecanoyl-CoA (R04742, EC 2.3.1.16). Catalysed by acetyl-CoA acyltransferase: NMQ04_00705, NMQ04_02635, NMQ04_02855, NMQ04_08070, NMQ04_20210, NMQ04_22540, NMQ04_22570.
13. Decanoyl-CoA => trans-Dec-2-enoyl-CoA. Decanoyl-CoA + FAD <=> trans-Dec-2-enoyl-CoA + FADH2 (R04754, EC 1.3.3.6, 1.3.8.7, 1.3.8.8). Catalysed by acyl-CoA oxidase: NMQ04_16075; acyl-CoA dehydrogenase: NMQ04_03775, NMQ04_04895, NMQ04_10865, NMQ04_14075, NMQ04_15705, NMQ04_18670, NMQ04_18690, NMQ04_19085, NMQ04_19315, NMQ04_19615, NMQ04_20605, NMQ04_22095, NMQ04_22555; long-chain-acyl-CoA dehydrogenase: NMQ04_08995, NMQ04_19430, NMQ04_20235.
14. trans-Dec-2-enoyl-CoA <=> (S)-Hydroxydecanoyl-CoA. (S)-Hydroxydecanoyl-CoA <=> trans-Dec-2-enoyl-CoA + H2O (R04744, EC 4.2.1.17). Catalysed by enoyl-CoA hydratase: NMQ04_07270, NMQ04_13780; 3-hydroxyacyl-CoA dehydrogenase / enoyl-CoA hydratase / 3-hydroxybutyryl-CoA epimerase: NMQ04_01710.
15. (S)-Hydroxydecanoyl-CoA <=> 3-Oxodecanoyl-CoA. Reaction R04743. No gene is listed for this step.
16. 3-Oxodecanoyl-CoA <=> Octanoyl-CoA + Acetyl-CoA. Octanoyl-CoA + Acetyl-CoA <=> CoA + 3-Oxodecanoyl-CoA (R03778, EC 2.3.1.16). Catalysed by acetyl-CoA acyltransferase: NMQ04_00705, NMQ04_02635, NMQ04_02855, NMQ04_08070, NMQ04_20210, NMQ04_22540, NMQ04_22570.
17. Octanoyl-CoA => trans-Oct-2-enoyl-CoA. Octanoyl-CoA + FAD <=> trans-Oct-2-enoyl-CoA + FADH2 (R03777, EC 1.3.3.6, 1.3.8.7, 1.3.8.8). Catalysed by acyl-CoA oxidase: NMQ04_16075; acyl-CoA dehydrogenase: NMQ04_03775, NMQ04_04895, NMQ04_10865, NMQ04_14075, NMQ04_15705, NMQ04_18670, NMQ04_18690, NMQ04_19085, NMQ04_19315, NMQ04_19615, NMQ04_20605, NMQ04_22095, NMQ04_22555; long-chain-acyl-CoA dehydrogenase: NMQ04_08995, NMQ04_19430, NMQ04_20235.
18. trans-Oct-2-enoyl-CoA <=> (S)-3-Hydroxyoctanoyl-CoA. (S)-3-Hydroxyoctanoyl-CoA <=> trans-Oct-2-enoyl-CoA + H2O (R04746, EC 4.2.1.17). Catalysed by enoyl-CoA hydratase: NMQ04_07270, NMQ04_13780; 3-hydroxyacyl-CoA dehydrogenase / enoyl-CoA hydratase / 3-hydroxybutyryl-CoA epimerase: NMQ04_01710.
19. (S)-3-Hydroxyoctanoyl-CoA <=> 3-Oxooctanoyl-CoA. (S)-3-Hydroxyoctanoyl-CoA + NAD+ <=> 3-Oxooctanoyl-CoA + NADH + H+ (R04745, EC 1.1.1.35). Catalysed by 3-hydroxyacyl-CoA dehydrogenase / enoyl-CoA hydratase / 3-hydroxybutyryl-CoA epimerase: NMQ04_01710.
20. 3-Oxooctanoyl-CoA <=> Hexanoyl-CoA + Acetyl-CoA. Hexanoyl-CoA + Acetyl-CoA <=> CoA + 3-Oxooctanoyl-CoA (R04747, EC 2.3.1.16). Catalysed by acetyl-CoA acyltransferase: NMQ04_00705, NMQ04_02635, NMQ04_02855, NMQ04_08070, NMQ04_20210, NMQ04_22540, NMQ04_22570.
21. Hexanoyl-CoA => trans-Hex-2-enoyl-CoA. Hexanoyl-CoA + FAD <=> trans-Hex-2-enoyl-CoA + FADH2 (R04751, EC 1.3.3.6, 1.3.8.7, 1.3.8.8). Catalysed by acyl-CoA oxidase: NMQ04_16075; acyl-CoA dehydrogenase: NMQ04_03775, NMQ04_04895, NMQ04_10865, NMQ04_14075, NMQ04_15705, NMQ04_18670, NMQ04_18690, NMQ04_19085, NMQ04_19315, NMQ04_19615, NMQ04_20605, NMQ04_22095, NMQ04_22555; long-chain-acyl-CoA dehydrogenase: NMQ04_08995, NMQ04_19430, NMQ04_20235.
22. trans-Hex-2-enoyl-CoA <=> (S)-Hydroxyhexanoyl-CoA. (S)-Hydroxyhexanoyl-CoA <=> trans-Hex-2-enoyl-CoA + H2O (R04749, EC 4.2.1.17). Catalysed by enoyl-CoA hydratase: NMQ04_07270, NMQ04_13780; 3-hydroxyacyl-CoA dehydrogenase / enoyl-CoA hydratase / 3-hydroxybutyryl-CoA epimerase: NMQ04_01710.
23. (S)-Hydroxyhexanoyl-CoA <=> 3-Oxohexanoyl-CoA. (S)-Hydroxyhexanoyl-CoA + NAD+ <=> 3-Oxohexanoyl-CoA + NADH + H+ (R04748, EC 1.1.1.35). Catalysed by 3-hydroxyacyl-CoA dehydrogenase / enoyl-CoA hydratase / 3-hydroxybutyryl-CoA epimerase: NMQ04_01710.
24. 3-Oxohexanoyl-CoA <=> Butanoyl-CoA + Acetyl-CoA. Acetyl-CoA + Butanoyl-CoA <=> CoA + 3-Oxohexanoyl-CoA (R01177, EC 2.3.1.16, 2.3.1.9). Catalysed by acetyl-CoA C-acetyltransferase: NMQ04_01705, NMQ04_02695, NMQ04_02885, NMQ04_04905, NMQ04_07065, NMQ04_07530, NMQ04_18270, NMQ04_19585, NMQ04_20185, NMQ04_02635, NMQ04_02855, NMQ04_08070, NMQ04_22570; acetyl-CoA acyltransferase: NMQ04_00705, NMQ04_02635, NMQ04_02855, NMQ04_08070, NMQ04_20210, NMQ04_22540, NMQ04_22570.
25. Butanoyl-CoA => Crotonoyl-CoA. Butanoyl-CoA + FAD <=> FADH2 + Crotonoyl-CoA (R01175, EC 1.3.3.6, 1.3.8.7). Catalysed by acyl-CoA oxidase: NMQ04_16075; acyl-CoA dehydrogenase: NMQ04_03775, NMQ04_04895, NMQ04_10865, NMQ04_14075, NMQ04_15705, NMQ04_18670, NMQ04_18690, NMQ04_19085, NMQ04_19315, NMQ04_19615, NMQ04_20605, NMQ04_22095, NMQ04_22555.
26. Crotonoyl-CoA <=> (S)-3-Hydroxybutanoyl-CoA. (S)-3-Hydroxybutanoyl-CoA <=> Crotonoyl-CoA + H2O (R03026, EC 4.2.1.17). Catalysed by enoyl-CoA hydratase: NMQ04_07270, NMQ04_13780; 3-hydroxyacyl-CoA dehydrogenase / enoyl-CoA hydratase / 3-hydroxybutyryl-CoA epimerase: NMQ04_01710.
27. (S)-3-Hydroxybutanoyl-CoA <=> Acetoacetyl-CoA. (S)-3-Hydroxybutanoyl-CoA + NAD+ <=> Acetoacetyl-CoA + NADH + H+ (R01975, EC 1.1.1.35). Catalysed by 3-hydroxyacyl-CoA dehydrogenase / enoyl-CoA hydratase / 3-hydroxybutyryl-CoA epimerase: NMQ04_01710.
28. Acetoacetyl-CoA <=> Acetyl-CoA. 2 Acetyl-CoA <=> CoA + Acetoacetyl-CoA (R00238, EC 2.3.1.16, 2.3.1.9). Catalysed by acetyl-CoA C-acetyltransferase: NMQ04_01705, NMQ04_02695, NMQ04_02885, NMQ04_04905, NMQ04_07065, NMQ04_07530, NMQ04_18270, NMQ04_19585, NMQ04_20185, NMQ04_02635, NMQ04_02855, NMQ04_08070, NMQ04_22570; acetyl-CoA acyltransferase: NMQ04_00705, NMQ04_02635, NMQ04_02855, NMQ04_08070, NMQ04_20210, NMQ04_22540, NMQ04_22570.

[Further reactions]
  Hexadecanoic acid <=> Palmitoyl-CoA. ATP + Hexadecanoic acid + CoA <=> AMP + Palmitoyl-CoA + Diphosphate (R01280, EC 6.2.1.3). Catalysed by long-chain-fatty-acid---CoA ligase: NMQ04_00465, NMQ04_06200, NMQ04_07090, NMQ04_10850, NMQ04_13985, NMQ04_20200, NMQ04_21595.
  (S)-3-Hydroxybutanoyl-CoA <=> (R)-3-Hydroxybutanoyl-CoA (R03276, EC 5.1.2.3). Catalysed by 3-hydroxyacyl-CoA dehydrogenase / enoyl-CoA hydratase / 3-hydroxybutyryl-CoA epimerase: NMQ04_01710.
  Glutaryl-CoA => Crotonoyl-CoA. Glutaryl-CoA + FAD <=> FADH2 + Crotonoyl-CoA + CO2 (R02487, EC 1.3.8.6). Catalysed by glutaryl-CoA dehydrogenase: NMQ04_19465.
  Primary alcohol <=> Aldehyde. Primary alcohol + NAD+ <=> Aldehyde + NADH + H+ (R00623, EC 1.1.1.1). Catalysed by S-(hydroxymethyl)glutathione dehydrogenase / alcohol dehydrogenase: NMQ04_13110, NMQ04_21410; alcohol dehydrogenase, propanol-preferring: NMQ04_17940.
  Aldehyde <=> Fatty acid. Aldehyde + NAD+ + H2O <=> Fatty acid + NADH + H+ (R00631, EC 1.2.1.3). Catalysed by aldehyde dehydrogenase (NAD+): NMQ04_03585, NMQ04_07050, NMQ04_18365, NMQ04_21405.
  Fatty acid => omega-Hydroxy fatty acid. Fatty acid + Oxygen + 2 Reduced rubredoxin + 2 H+ <=> omega-Hydroxy fatty acid + 2 Oxidized rubredoxin + H2O (R01347, EC 1.14.15.3). Catalysed by alkane 1-monooxygenase: NMQ04_14430, NMQ04_17570.
  Fatty acid => alpha-Hydroxy fatty acid. [Reduced NADPH---hemoprotein reductase] + Fatty acid + Oxygen <=> alpha-Hydroxy fatty acid + [Oxidized NADPH---hemoprotein reductase] + H2O (R04121, EC 1.14.14.1). Catalysed by cytochrome P450 / NADPH-cytochrome P450 reductase: NMQ04_21280.
  Oxidized rubredoxin => Reduced rubredoxin. 2 Reduced rubredoxin + NAD+ + H+ <=> 2 Oxidized rubredoxin + NADH (R02000, EC 1.18.1.3). Catalysed by 3-phenylpropionate/trans-cinnamate dioxygenase ferredoxin reductase component: NMQ04_01615, NMQ04_07955, NMQ04_22425.
  Reduced rubredoxin + Alkane => Primary alcohol + Oxidized rubredoxin. Alkane + 2 Reduced rubredoxin + Oxygen + 2 H+ <=> 2 Oxidized rubredoxin + Primary alcohol + H2O (R02281, EC 1.14.15.3). Catalysed by alkane 1-monooxygenase: NMQ04_14430, NMQ04_17570.

[Compounds on the reference map, across all species]
CoA; Acetyl-CoA; Aldehyde; Butanoyl-CoA; Palmitoyl-CoA; Fatty acid; Primary alcohol; Acyl-carrier protein; Hexadecanoic acid; Acetoacetyl-CoA; Reduced rubredoxin; Oxidized rubredoxin; Glutarate; Hexadecanal; Glutaryl-CoA; Long-chain fatty acid; 1-Hexadecanol; Crotonoyl-CoA; (S)-3-Hydroxybutanoyl-CoA; Alkane; Lauroyl-CoA; Octanoyl-CoA; Tetradecanoyl-CoA; L-Palmitoylcarnitine; 2-trans-Dodecenoyl-CoA; omega-Hydroxy fatty acid; (R)-3-Hydroxybutanoyl-CoA; alpha-Hydroxy fatty acid; (S)-3-Hydroxyhexadecanoyl-CoA; 3-Oxopalmitoyl-CoA; (S)-3-Hydroxytetradecanoyl-CoA; 3-Oxotetradecanoyl-CoA; (S)-3-Hydroxydodecanoyl-CoA; 3-Oxododecanoyl-CoA; (S)-Hydroxydecanoyl-CoA; 3-Oxodecanoyl-CoA; (S)-3-Hydroxyoctanoyl-CoA; 3-Oxooctanoyl-CoA; (S)-Hydroxyhexanoyl-CoA; 3-Oxohexanoyl-CoA; Hexanoyl-CoA; trans-Hex-2-enoyl-CoA; trans-Hexadec-2-enoyl-CoA; trans-Tetradec-2-enoyl-CoA; Decanoyl-CoA; trans-Dec-2-enoyl-CoA; trans-Oct-2-enoyl-CoA; trans,cis-Lauro-2,6-dienoyl-CoA; cis,cis-3,6-Dodecadienoyl-CoA; Long-chain acyl-[acyl-carrier protein]

[Modules complete in this genome]
  beta-Oxidation, acyl-CoA synthesis (M00086)
  beta-Oxidation (M00087)

[Related pathways]
  Citrate cycle (TCA cycle); Fatty acid biosynthesis; Glycerolipid metabolism; Glyoxylate and dicarboxylate metabolism; Butanoate metabolism
